A6IS14
Organism: Rattus norvegicus (translated from human by orthology)
Evidence: text mining, prediction, high-throughput screens or automatic expansion of pathway diagrams; not curated as such by hand
Identifier: A6IS14

Text-mined or predicted regulation:
- A6HC66 regulates transcription of A6IS14 [HTRIdb, PAZAR, DoRothEA confidence D; PMID 19828020]
- Transcription factors without a cited paper, each regulates transcription of A6IS14: A0A8I5ZMQ8, Egr1, Esr1, Ets1, Fos, Foxa1, Gata3, Mitf, Prdm14, Spi1, Tfap2c [PAZAR, DoRothEA confidence D]; Nr1h3 [ReMap, DoRothEA confidence D]; Rfx1 [JASPAR, ReMap, DoRothEA confidence C]